EMBL GEMs Mycobacterium rutilum DSM 45405: Folate Metabolism
Organism: Mycobacterium rutilum DSM 45405
13 reactions and 16 genes.
The model file names no subsystems; reactions are grouped by the subsystem or pathway that their identifiers have in BiGG, VMH, KEGG or MetaCyc, so a group may be only a fragment of its pathway.

1. Folate reductase, EC 1.5.1.3
   NADPH + Folate -> 7,8-Dihydrofolate + NADP+  (cytosol)
   Genes: WP_083409302.1

2. Glycolaldehyde dehydrogenase, EC 1.2.1.21
   Glycolaldehyde + H2O + NAD+ -> Glycolate + 2 H+ + NADH  (cytosol)
   Genes: WP_083405703.1 or WP_083406137.1 or WP_083408458.1 or WP_083410676.1

3. 2-amino-4-hydroxy-6-hydroxymethyldihydropteridine diphosphokinase
   ATP + 2 Amino 4 hydroxy 6 hydroxymethyl 7 8 dihydropteridine -> AMP + H+ + 2 Amino 4 hydroxy 6 hydroxymethyl 7 8 dihydropteridine diphosphate  (cytosol)
   Genes: WP_083406972.1

4. Dihydropteroate synthase, EC 2.5.1.15
   4-Aminobenzoate + 2 Amino 4 hydroxy 6 hydroxymethyl 7 8 dihydropteridine diphosphate -> Dihydropteroate + Diphosphate  (cytosol)
   Genes: WP_083406970.1 or WP_083407759.1

5. Aminomethyltransferase, EC 2.1.2.10
   5-Formyltetrahydrofolate + H+ -> H2O + 5,10-Methenyltetrahydrofolate  (cytosol)
   Genes: WP_083408352.1

6. Methenyltetrahydrofolate cyclohydrolase, EC 3.5.4.9
   H2O + 5,10-Methenyltetrahydrofolate <-> 10-Formyltetrahydrofolate + H+  (cytosol)
   Genes: WP_083410874.1

7. Formyltetrahydrofolate deformylase, EC 3.5.1.10
   10-Formyltetrahydrofolate + H2O -> Formate + H+ + 5,6,7,8-Tetrahydrofolate  (cytosol)
   Genes: WP_083410824.1

8. Glycine Cleavage System, EC 2.1.2.10
   Glycine + NAD+ + 5,6,7,8-Tetrahydrofolate -> CO2 + 5,10-Methylenetetrahydrofolate + NADH + Ammonium  (cytosol)
   Genes: WP_083408744.1

9. Methylenetetrahydrofolate dehydrogenase (NADP), EC 1.5.1.5
   5,10-Methylenetetrahydrofolate + NADP+ <-> 5,10-Methenyltetrahydrofolate + NADPH  (cytosol)
   Genes: WP_083410874.1

10. Tetrahydrofolate aminomethyltransferase, EC 2.1.2.10
   H2O + 5,10-Methenyltetrahydrofolate -> 5-Formyltetrahydrofolate + H+  (cytosol)
   Genes: WP_083407638.1

11. 5 formethyltetrahydrofolate cyclo ligase, EC 6.3.3.2
   5-Formyltetrahydrofolate + ATP -> ADP + 5,10-Methenyltetrahydrofolate + Phosphate  (cytosol)
   Genes: WP_083407463.1

12. Methylenetetrahydrofolate dehydrogenase  NAD, EC 1.5.1.15
   5,10-Methylenetetrahydrofolate + NAD+ -> 5,10-Methenyltetrahydrofolate + NADH  (cytosol)
   Genes: WP_083408062.1 or WP_083410874.1

13. 5 10 methylenetetrahydrofolatereductase  NADPH, EC 1.5.1.20
   2 H+ + 5,10-Methylenetetrahydrofolate + NADPH -> 5-Methyltetrahydrofolate + NADP+  (cytosol)
   Genes: WP_083406287.1

Genes: WP_083406970.1, WP_083407759.1, WP_083409302.1, WP_083408352.1, WP_083407463.1, WP_083410824.1, WP_083405703.1, WP_083406137.1, WP_083408458.1, WP_083410676.1, WP_083408744.1, WP_083406972.1, WP_083410874.1, WP_083408062.1, WP_083406287.1, WP_083407638.1